CRISPR-Cas system in Stygiolobus azoricus FC6

Genome GCF_009729035.1 (Crenarchaeota); 3 of 46 orthologous groups present.

- Csm3, CRISPR-Cas system type III CSM-effector complex subunit Csm3, RAMP superfamily Cas7 group (COG1337): D1868_RS06640 (WP_231112322.1, 239 aa)
- Cas4, CRISPR/Cas system-associated exonuclease Cas4, RecB family (COG1468): D1868_RS08445 (WP_156007391.1, 202 aa)
- Csx1, CRISPR/Cas system-associated protein Csx1, contains CARF domain (COG1517): D1868_RS03610 (WP_156005647.1, 424 aa), D1868_RS06580 (WP_156006729.1, 455 aa), D1868_RS06670 (WP_196770217.1, 333 aa)
Not found in this genome: Cas3 (COG1203), Csm5 (COG1332), Cmr4 (COG1336), Cas2 (COG1343), Cas10 (COG1353), Cmr1 (COG1367), Csm2 (COG1421), Cas1 (COG1518), Csm4 (COG1567), Cas6 (COG1583), Cmr6 (COG1604), Cas5 (COG1688), Cmr3 (COG1769), Cas7 (COG1857), Cas3 (COG2254), Cmr5 (COG3337), Csa3 (COG3415), Cas9 (COG3513), Cas7 (COG3649), Csm6 (COG4006), Cas4 (COG4343), Cas6a (COG5551), Cas10d (COG5930), Cas12a (COG5931), Cas3f (COG5932), Cas5f (COG5933), Cas6e (COG5934), Cas6f (COG5935), Cas7f (COG5936), Cas8a4 (COG5937), Cas8b1 (COG5938), Cas8b2 (COG5939), Cas8b3 (COG5940), Cas8c (COG5941), Cas8e (COG5942), Cas8f (COG5943), Cas8g1 (COG5944), Csb1gr7 (COG5945), Csb5gr5 (COG5946), Csc1gr5 (COG5947), Csc2gr7 (COG5948), Cse2gr11 (COG5949), Csx10gr5 (COG5950)
